Molybdopterin biosynthesis in Thermospira aquatica F1F22

Genome GCF_023525255.1 (Spirochaetota); 1 of 12 orthologous groups present.

- ThiF, Molybdopterin biosynthesis adenylyltransferase (COG0476; EC 2.7.7.80): KDW03_RS04290 (WP_271436163.1, 183 aa), KDW03_RS06920 (WP_271434362.1, 272 aa)
Not found in this genome: ModA (COG0725), ModB (COG4149), ModC (COG4148), MoaA (COG2896), MoaC (COG0315), MoaE (COG0314), MoaD (COG1977), MobA (COG0746), MobB (COG1763), MoeA (COG0303), MoaB (COG0521)
